Organism: Tolumonas auensis DSM 9187. Proteins placed by automatic annotation (unreviewed entries).

Sub-pathway: D-alanine from L-alanine
Step 1 of 1: alanine racemase (EC 5.1.1.1). Genes: Tola_0560 (C4LA60), Tola_2726 (C4LBP5)
  L-alanine = D-alanine [RHEA:20249]

Pathway: D-alanine biosynthesis (amino-acid biosynthesis) in Tolumonas auensis DSM 9187.
